CTP biosynthesis via de novo pathway in Candidatus Marinarcus aquaticus

Class: Pyrimidine metabolism. Proteins placed by automatic annotation (unreviewed entries).

Sub-pathway: UDP from UMP (UMPK route)
Step 1 of 1: UMP kinase (EC 2.7.4.22). Genes: pyrH (CRV04_01125, A0A4Q0XTF8)
  UMP + ATP = UDP + ADP [RHEA:24400]

Sub-pathway: CTP from UDP
Step 2 of 2: CTP synthase (glutamine hydrolyzing) (EC 6.3.4.2). Genes: pyrG (CRV04_10155, A0A4V1LNS7)
  UTP + L-glutamine + ATP + H2O = CTP + L-glutamate + ADP + phosphate + 2 H(+) [RHEA:26426]
  UTP + NH4(+) + ATP = CTP + ADP + phosphate + 2 H(+) [RHEA:16597]
  L-glutamine + H2O = L-glutamate + NH4(+) [RHEA:15889]
